chitin biosynthesis in Aureococcus anophagefferens
Subsystem of phaeogem Aureococcus anophagefferens, a genome-scale metabolic model of Aureococcus anophagefferens. It holds 3 reactions and 14 genes.

1. beta-D-Glucose 6-phosphate ketol-isomerase (PGLUCISOM-RXN)
   α-D-glucose 6-phosphate <-> β-D-fructofuranose 6-phosphate  (cytosol)
   Genes: (EGB11963) or (EGB11550) or (EGB06990) or (EGB08936)

2. alpha-D-Glucose 1-phosphate 1,6-phosphomutase (PHOSPHOGLUCMUT-RXN)
   α-D-glucopyranose 1-phosphate <-> D-glucopyranose 6-phosphate  (cytosol)
   Genes: (EGB08720) or (EGB09680) or (EGB05774) or (EGB03482) or (EGB08721) or (EGB08391)

3. UDP-N-acetyl-D-glucosamine:chitin (CHITIN-SYNTHASE-RXN)
   UDP-N-acetyl-α-D-glucosamine + chitin -> UDP + chitin  (cytosol)
   Genes: (EGB07605) or (EGB07800) or (EGB06266) or (EGB07808)

Genes: EGB07605, EGB07800, EGB06266, EGB07808, EGB11963, EGB11550, EGB06990, EGB08936, EGB08720, EGB09680, EGB05774, EGB03482, EGB08721, EGB08391